Pathway: Teichoic acid biosynthesis - Xanthomonas hydrangeae
KEGG pathway xhd00552
Organism: Xanthomonas hydrangeae (Prokaryotes > Bacteria > other Gammaproteobacteria > Xanthomonas)
The steps and any description are KEGG's general ones. This genome's genes are matched to them by orthology.
Class: Metabolism > Glycan biosynthesis and metabolism

Teichoic acids (TAs) are a class of cell surface glycopolymers found in the cell wall of Gram-positive bacteria. They are anionic polymers consisting of glycerol phosphate (GroP) or ribitol phosphate (RboP) repeat units linked by phosphodiester bonds. There are two types of teichoic acids: wall teichoic acid (WTA), which is attached to peptidoglycan by a disaccharide linkage unit, and lipoteichoic acid (LTA), which is attached to the plasma membrane by the Glc-DAG anchor. The repat units of both WTA and LTA may further be modified by glycosyl residues and/or D-alanine esters, generating structural variations.

Reactions
di-trans,poly-cis-Undecaprenyl diphosphate => di-trans,poly-cis-Undecaprenyl phosphate. di-trans,poly-cis-Undecaprenyl diphosphate + H2O <=> di-trans,poly-cis-Undecaprenyl phosphate + Orthophosphate (R05627, EC 3.6.1.27). Catalysed by undecaprenyl-diphosphatase: uppP (LMG31886_02220); undecaprenyl-diphosphatase: LMG31886_33090.
